EMBL GEMs Desulfovibrio africanus str Walvis Bay: Murein Recycling
Organism: Desulfovibrio africanus str Walvis Bay
12 reactions and 14 genes.
The model file names no subsystems; reactions are grouped by the subsystem or pathway that their identifiers have in BiGG, VMH, KEGG or MetaCyc, so a group may be only a fragment of its pathway.

1. D-alanine-D-alanine dipeptidase, EC 3.4.13.22
   D-Alanyl-D-alanine + H2O -> 2 D-Alanine  (cytosol)
   Genes: WP_014261013.1

2. Murein D,D-endopeptidase (murein4px4px4p) (periplasm)
   H2O + Three disacharide linked murein units (tetrapeptide crosslinked tetrapeptide (A2pm->D-ala) & tetrapeptide corsslinked tetrapeptide (A2pm->D-ala)) (middle of chain) -> Three disacharide linked murein units (tetrapeptide crosslinked tetrapeptide (A2pm->D-ala), one uncrosslinked tetrapaptide) (middle of chain)  (periplasm)

3. Murein lytic transglycosylase (murein4px4p4p) (periplasm)
   Three disacharide linked murein units (tetrapeptide crosslinked tetrapeptide (A2pm->D-ala), one uncrosslinked tetrapaptide) (middle of chain) -> N-Acetyl-D-glucosamine(anhydrous)N-Acetylmuramyl-tetrapeptide + Two disacharide linked murein units, tetrapeptide corsslinked tetrapeptide (A2pm->D-ala) (middle of chain)  (periplasm)
   Genes: WP_014259317.1 or WP_014259944.1 or WP_014260454.1 or WP_014261539.1

4. N-Acetyl-D-glucosamine(anhydrous)N-Acetylmuramyl-tetrapeptide amidase (periplasm)
   N-Acetyl-D-glucosamine(anhydrous)N-Acetylmuramyl-tetrapeptide + H2O -> L-alanine-D-glutamate-meso-2,6-diaminoheptanedioate-D-alanine + N-Acetyl-D-glucosamine(anhydrous)N-Acetylmuramic acid  (periplasm)
   Genes: WP_014259680.1

5. Tetrapeptide L,D-carboxypeptidase (periplasm)
   L-alanine-D-glutamate-meso-2,6-diaminoheptanedioate-D-alanine + H2O -> L-alanine-D-glutamate-meso-2,6-diaminoheptanedioate + D-Alanine  (periplasm)

6. Murein D,D-endopeptidase (murein4px4p) (periplasm)
   H2O + Two disacharide linked murein units, tetrapeptide corsslinked tetrapeptide (A2pm->D-ala) (middle of chain) -> Two linked disacharide tetrapeptide murein units (uncrosslinked, middle of chain)  (periplasm)

7. Murein lytic transglycosylase (murein4p4p) (periplasm)
   Two linked disacharide tetrapeptide murein units (uncrosslinked, middle of chain) -> 2 N-Acetyl-D-glucosamine(anhydrous)N-Acetylmuramyl-tetrapeptide  (periplasm)
   Genes: WP_014259317.1 or WP_014259944.1 or WP_014260454.1 or WP_014261539.1

8. Murein L,D-endopeptidase (murein3px3p) (periplasm)
   H2O + Two disacharide linked murein units, tripeptide crosslinked tripeptide (A2pm->A2pm) (middle of chain) -> Two linked disacharide tripeptide murein units (uncrosslinked, middle of chain)  (periplasm)
   Genes: WP_014259684.1 or WP_014260050.1 or WP_014260685.1 or WP_014260695.1 or WP_014260696.1 or WP_014260925.1 or WP_014261572.1 or WP_081473832.1

9. Murein lytic transglycosylase (murein3p3p) (periplasm)
   Two linked disacharide tripeptide murein units (uncrosslinked, middle of chain) -> 2 N-Acetyl-D-glucosamine(anhydrous)N-Acetylmuramyl-tripeptide  (periplasm)
   Genes: WP_014259317.1 or WP_014259944.1 or WP_014260454.1 or WP_014261539.1

10. N-Acetyl-D-glucosamine(anhydrous)N-Acetylmuramyl-tripeptide amidase (periplasm)
   N-Acetyl-D-glucosamine(anhydrous)N-Acetylmuramyl-tripeptide + H2O -> L-alanine-D-glutamate-meso-2,6-diaminoheptanedioate + N-Acetyl-D-glucosamine(anhydrous)N-Acetylmuramic acid  (periplasm)
   Genes: WP_014259680.1

11. Murein L,D-endopeptidase (murein5px3p) (periplasm)
   H2O + Two disacharide linked murein units, pentapeptide corsslinked tripeptide (A2pm->A2pm) (middle of chain) -> Two linked disacharide pentapeptide and tripeptide murein units (uncrosslinked, middle of chain)  (periplasm)
   Genes: WP_014259684.1 or WP_014260050.1 or WP_014260685.1 or WP_014260695.1 or WP_014260696.1 or WP_014260925.1 or WP_014261572.1 or WP_081473832.1

12. Murein lytic transglycosylase (murein4p3p) (periplasm)
   Two linked disacharide tetrapeptide and tripeptide murein units (uncrosslinked, middle of chain) -> N-Acetyl-D-glucosamine(anhydrous)N-Acetylmuramyl-tripeptide + N-Acetyl-D-glucosamine(anhydrous)N-Acetylmuramyl-tetrapeptide  (periplasm)
   Genes: WP_014259317.1 or WP_014259944.1 or WP_014260454.1 or WP_014261539.1